Organism: Hyphomonas jannaschiana VP2. Proteins placed by automatic annotation (unreviewed entries).

Sub-pathway: isopentenyl diphosphate from 1-deoxy-D-xylulose 5-phosphate
Step 1 of 6: 1-deoxy-D-xylulose-5-phosphate reductoisomerase (EC 1.1.1.267). Genes: dxr (HJA_14035, A0A059F8U3)
  2-C-methyl-D-erythritol 4-phosphate + NADP(+) = 1-deoxy-D-xylulose 5-phosphate + NADPH + H(+) [RHEA:13717]
Step 3 of 6: 4-(cytidine 5'-diphospho)-2-C-methyl-D-erythritol kinase (EC 2.7.1.148). Genes: ispE (HJA_10580, A0A059FBW4)
  4-CDP-2-C-methyl-D-erythritol + ATP = 4-CDP-2-C-methyl-D-erythritol 2-phosphate + ADP + H(+) [RHEA:18437]
Step 4 of 6: 2-C-methyl-D-erythritol 2,4-cyclodiphosphate synthase (EC 4.6.1.12); 2-C-methyl-D-erythritol 4-phosphate cytidylyltransferase (EC 2.7.7.60). Genes: ispDF (HJA_17183, A0A059F6C6)
  4-CDP-2-C-methyl-D-erythritol 2-phosphate = 2-C-methyl-D-erythritol 2,4-cyclic diphosphate + CMP [RHEA:23864]
  2-C-methyl-D-erythritol 4-phosphate + CTP + H(+) = 4-CDP-2-C-methyl-D-erythritol + diphosphate [RHEA:13429]
Step 5 of 6: (E)-4-hydroxy-3-methylbut-2-enyl-diphosphate synthase (flavodoxin) (EC 1.17.7.3). Genes: ispG (HJA_07322, A0A059FF24)
  (2E)-4-hydroxy-3-methylbut-2-enyl diphosphate + oxidized [flavodoxin] + H2O + 2 H(+) = 2-C-methyl-D-erythritol 2,4-cyclic diphosphate + reduced [flavodoxin] [RHEA:43604]
Step 6 of 6: 4-hydroxy-3-methylbut-2-enyl diphosphate reductase (EC 1.17.7.4). Genes: ispH (HJA_10720, A0A059FBQ9)
  isopentenyl diphosphate + 2 oxidized [2Fe-2S]-[ferredoxin] + H2O = (2E)-4-hydroxy-3-methylbut-2-enyl diphosphate + 2 reduced [2Fe-2S]-[ferredoxin] + 2 H(+) [RHEA:24488]
  dimethylallyl diphosphate + 2 oxidized [2Fe-2S]-[ferredoxin] + H2O = (2E)-4-hydroxy-3-methylbut-2-enyl diphosphate + 2 reduced [2Fe-2S]-[ferredoxin] + 2 H(+) [RHEA:24825]

Pathway: isopentenyl diphosphate biosynthesis via DXP pathway (isoprenoid biosynthesis) in Hyphomonas jannaschiana VP2.
